N-acetylneuraminate degradation in Roseburia faecis

Class: Amino-sugar metabolism. Proteins placed by automatic annotation (unreviewed entries).

Sub-pathway: D-fructose 6-phosphate from N-acetylneuraminate
Step 5 of 5: glucosamine-6-phosphate deaminase (EC 3.5.99.6). Genes: nagB (M72_27671, A0A0M6WM14), nagB (M72_11761, A0A0M6WTW0)
  alpha-D-glucosamine 6-phosphate + H2O = beta-D-fructose 6-phosphate + NH4(+) [RHEA:12172]
